# Carbon fixation pathways in prokaryotes - Pseudoglutamicibacter albus
KEGG pathway palu00720
Organism: Pseudoglutamicibacter albus (Prokaryotes > Bacteria > Actinomycetota > Pseudoglutamicibacter)
Derived from the reference map by orthology, which does not show that the pathway is active here.
Only part of this genome's gene assignments is listed here.
Class: Metabolism > Energy metabolism

[Reactions]
- Succinate <=> Fumarate. Quinone + Succinate <=> Hydroquinone + Fumarate (R02164, EC 1.3.5.1). Catalysed by succinate dehydrogenase flavoprotein subunit: sdhA (CJ193_003045); succinate dehydrogenase cytochrome b subunit: sdhC (CJ193_003035); succinate dehydrogenase membrane anchor subunit: CJ193_003040.
- Acetoacetyl-CoA => Acetyl-CoA. 2 Acetyl-CoA <=> CoA + Acetoacetyl-CoA (R00238, EC 2.3.1.9). Catalysed by acetyl-CoA C-acetyltransferase: CJ193_001155.
- Succinate => Succinyl-CoA. ATP + Succinate + CoA <=> ADP + Orthophosphate + Succinyl-CoA (R00405, EC 6.2.1.5). Catalysed by succinyl-CoA synthetase alpha subunit: sucD (CJ193_003230); succinyl-CoA synthetase beta subunit: sucC (CJ193_003235).
- Isocitrate => cis-Aconitate. Isocitrate <=> cis-Aconitate + H2O (R01900, EC 4.2.1.3). Catalysed by aconitate hydratase A / 2-methylisocitrate dehydratase: acnA (CJ193_008855).
- cis-Aconitate => Citrate. Citrate <=> cis-Aconitate + H2O (R01325, EC 4.2.1.3). Catalysed by aconitate hydratase A / 2-methylisocitrate dehydratase: acnA.
- Acetyl-CoA <=> Acetyl phosphate. Acetyl-CoA + Orthophosphate <=> CoA + Acetyl phosphate (R00230, EC 2.3.1.8). Catalysed by phosphate acetyltransferase: pta (CJ193_004660).
- Acetate => Acetyl-CoA. ATP + Acetate + CoA <=> AMP + Diphosphate + Acetyl-CoA (R00235, EC 6.2.1.1). Catalysed by acetyl-CoA synthetase: acs (CJ193_006610).

[Modules complete in this genome]
- Phosphate acetyltransferase-acetate kinase pathway, acetyl-CoA => acetate (M00579)
